A KEGG organism pathway
Organism: Halorussus limi (Prokaryotes > Archaea > Methanobacteriota > Halorussus)
Projected from a reference pathway through KEGG orthologs, so not all of it need apply to this organism.

[Reaction sequence 1]
Step 1: L-Proline => (S)-1-Pyrroline-5-carboxylate. L-Proline + Quinone <=> (S)-1-Pyrroline-5-carboxylate + Hydroquinone (R01253, EC 1.5.5.2). Catalysed by proline dehydrogenase: M0R89_07005.
Step 2: (S)-1-Pyrroline-5-carboxylate <=> L-Glutamate 5-semialdehyde. L-Glutamate 5-semialdehyde <=> (S)-1-Pyrroline-5-carboxylate + H2O (R03314). Non-enzymatic.
Step 3: L-Glutamate 5-semialdehyde => L-Glutamate. L-Glutamate 5-semialdehyde + NADP+ + H2O <=> L-Glutamate + NADPH + H+ (R13148, EC 1.2.1.88). Catalysed by 1-pyrroline-5-carboxylate dehydrogenase: M0R89_21220.

[Reaction sequence 2 (genes listed for only part of it)]
Step 1: L-Arginine => Agmatine. L-Arginine <=> Agmatine + CO2 (R00566, EC 4.1.1.19). Catalysed by arginine decarboxylase: M0R89_04255.
Step 2: Agmatine => Putrescine. Agmatine + H2O <=> Putrescine + Urea (R01157, EC 3.5.3.11). Catalysed by agmatinase: speB (M0R89_01990).
Step 3: New starting compound: S-Adenosyl-L-methionine => S-Adenosylmethioninamine. Reaction R00178. No gene is listed for this step.
Step 4: S-Adenosylmethioninamine + Putrescine => Spermidine. Reaction R01920. No gene is listed for this step.

[Further reactions]
* N4-Acetylaminobutanal => 4-Acetamidobutanoate. N4-Acetylaminobutanal + NAD+ + H2O <=> 4-Acetamidobutanoate + NADH + H+ (R05050, EC 1.2.1.3). Catalysed by aldehyde dehydrogenase (NAD+): M0R89_04880, M0R89_07970, M0R89_16600, M0R89_19670.
* L-Arginine => L-Ornithine. L-Arginine + H2O <=> L-Ornithine + Urea (R00551, EC 3.5.3.1). Catalysed by arginase: rocF (M0R89_13870).
* 4-Aminobutyraldehyde => 4-Aminobutanoate. 4-Aminobutyraldehyde + NADP+ + H2O <=> 4-Aminobutanoate + NADPH + H+ (R01986, EC 1.2.1.3). Catalysed by aldehyde dehydrogenase (NAD+): M0R89_04880, M0R89_07970, M0R89_16600, M0R89_19670.
* 4-Aminobutyraldehyde => 4-Aminobutanoate. 4-Aminobutyraldehyde + NAD+ + H2O <=> 4-Aminobutanoate + NADH + H+ (R02549, EC 1.2.1.3). Catalysed by aldehyde dehydrogenase (NAD+): M0R89_04880, M0R89_07970, M0R89_16600, M0R89_19670.
* Creatinine <=> Creatine. Creatinine + H2O <=> Creatine (R01884, EC 3.5.2.10). Catalysed by creatinine amidohydrolase: M0R89_04710, M0R89_11150, M0R89_18875, M0R89_20270.
* N-Methylhydantoin <=> N-Carbamoylsarcosine. ATP + N-Methylhydantoin + 2 H2O <=> ADP + Orthophosphate + N-Carbamoylsarcosine (R03187, EC 3.5.2.14). Catalysed by N-methylhydantoinase A: M0R89_21510; N-methylhydantoinase B: M0R89_21505.
* L-Glutamate 5-semialdehyde => L-Glutamate. L-Glutamate 5-semialdehyde + NAD+ + H2O <=> L-Glutamate + NADH + H+ (R00245, EC 1.2.1.88). Catalysed by 1-pyrroline-5-carboxylate dehydrogenase: M0R89_21220.
* (S)-1-Pyrroline-5-carboxylate => L-Glutamate. (S)-1-Pyrroline-5-carboxylate + NAD+ + 2 H2O <=> L-Glutamate + NADH + H+ (R00707, EC 1.2.1.88). Catalysed by 1-pyrroline-5-carboxylate dehydrogenase: M0R89_21220.
* L-4-Hydroxyglutamate semialdehyde => L-erythro-4-Hydroxyglutamate. L-erythro-4-Hydroxyglutamate + NADH + H+ <=> L-4-Hydroxyglutamate semialdehyde + NAD+ + H2O (R05051, EC 1.2.1.88). Catalysed by 1-pyrroline-5-carboxylate dehydrogenase: M0R89_21220.
* L-erythro-4-Hydroxyglutamate => (4R)-4-Hydroxy-2-oxoglutarate. L-erythro-4-Hydroxyglutamate + 2-Oxoglutarate <=> (4R)-4-Hydroxy-2-oxoglutarate + L-Glutamate (R05052, EC 2.6.1.1). Catalysed by aspartate aminotransferase: M0R89_13440, M0R89_14915, M0R89_16440.
* L-1-Pyrroline-3-hydroxy-5-carboxylate => L-erythro-4-Hydroxyglutamate. L-1-Pyrroline-3-hydroxy-5-carboxylate + NAD+ + 2 H2O <=> L-erythro-4-Hydroxyglutamate + NADH + H+ (R04444, EC 1.2.1.88). Catalysed by 1-pyrroline-5-carboxylate dehydrogenase: M0R89_21220.
* L-1-Pyrroline-3-hydroxy-5-carboxylate => L-erythro-4-Hydroxyglutamate. L-1-Pyrroline-3-hydroxy-5-carboxylate + NADP+ + 2 H2O <=> L-erythro-4-Hydroxyglutamate + NADPH + H+ (R04445, EC 1.2.1.88). Catalysed by 1-pyrroline-5-carboxylate dehydrogenase: M0R89_21220.

[Other genes on the map]
* M0R89_08020: TIGR00300 family protein [K28013; EC 4.3.1.12]

Name of this pathway: Arginine and proline metabolism - Halorussus limi
KEGG pathway halx00330
Class: Metabolism > Amino acid metabolism

[Modules complete in this genome]
* Proline degradation, proline => glutamate (M00970)
